A KEGG organism pathway
Organism: Desulfonema limicola (Prokaryotes > Bacteria > Thermodesulfobacteriota > Desulfonema)
The steps and any description are KEGG's general ones. This genome's genes are matched to them by orthology.

## Reaction sequence 1 (genes listed for only part of it)
1) D-Glucose 1-phosphate => UDP-glucose. UTP + D-Glucose 1-phosphate <=> Diphosphate + UDP-glucose (R00289, EC 2.7.7.9). Catalysed by UTP--glucose-1-phosphate uridylyltransferase: dnl_60520.
2) UDP-glucose => Amylose. Reaction R00292. No gene is listed for this step.
3) From the substrate of step 1: D-Glucose 1-phosphate => ADP-glucose. Reaction R00948. No gene is listed for this step.
4) ADP-glucose => Amylose. ADP-glucose + Amylose <=> ADP + Amylose (R02421, EC 2.4.1.21). Catalysed by starch synthase: dnl_45460.
5) Amylose <=> Starch (R02110, EC 2.4.1.18). Catalysed by 1,4-alpha-glucan branching enzyme: glgB (dnl_17960).

## Reaction sequence 2
1) Starch => D-Glucose 1-phosphate. Starch + Orthophosphate <=> Amylose + D-Glucose 1-phosphate (R02111, EC 2.4.1.1). Catalysed by glycogen phosphorylase: glgP (dnl_36800), dnl_45470; 4-alpha-glucanotransferase: dnl_39940.
2) D-Glucose 1-phosphate <=> D-Glucose 6-phosphate (R08639, EC 5.4.2.2). Catalysed by phosphoglucomutase: pgm (dnl_39670); phosphomannomutase / phosphoglucomutase: algC (dnl_17050).

## Further reactions
- D-Glucose 1-phosphate => CDP-glucose. CTP + D-Glucose 1-phosphate <=> Diphosphate + CDP-glucose (R00956, EC 2.7.7.33). Catalysed by glucose-1-phosphate cytidylyltransferase: rfbF (dnl_14470).
- D-Glucose 6-phosphate <=> D-Fructose 6-phosphate (R00771, EC 5.3.1.9). Catalysed by glucose-6-phosphate isomerase: pgi (dnl_18020).
- Maltose => D-Glucose + Amylose. Amylose + n D-Glucose <=> n Maltose (R05196, EC 2.4.1.25). Catalysed by 4-alpha-glucanotransferase: dnl_39940.
- UDP-glucose => Sucrose 6'-phosphate. UDP-glucose + D-Fructose 6-phosphate <=> UDP + Sucrose 6'-phosphate (R00766, EC 2.4.1.14). Catalysed by sucrose-phosphate synthase: dnl_43730.
- D-Fructose => D-Fructose 6-phosphate. ATP + D-Fructose <=> ADP + D-Fructose 6-phosphate (R00760, EC 2.7.1.4). Catalysed by fructokinase: dnl_43720.
- Sucrose => D-Fructose + Amylose. Sucrose + Amylose <=> D-Fructose + Amylose (R01823, EC 2.4.1.4). Catalysed by amylosucrase: dnl_44000.

This pathway is Starch and sucrose metabolism - Desulfonema limicola.
KEGG pathway dli00500
Class: Metabolism > Carbohydrate metabolism
